Escherichia coli SCU-387
========================

Carbohydrate-active enzymes of this genome, by CAZy family (locus or protein name [GenBank protein]).
Taxonomy ID: 562
Lineage: cellular organisms; Bacteria; Pseudomonadati; Pseudomonadota; Gammaproteobacteria; Enterobacterales; Enterobacteriaceae; Escherichia
Glycoside Hydrolases (GH) in 52 proteins; GlycosylTransferases (GT) in 45 proteins; Polysaccharide Lyases (PL) in 1 proteins; Carbohydrate Esterases (CE) in 5 proteins; Carbohydrate-Binding Modules (CBM) in 9 proteins

GH1
  HHJ48_24705 (BglB) [QJG65132.1]
  HHJ48_19730 (BglA) [QJG64226.1]
  HHJ48_18725 (AscB) [QJG64039.1]
  HHJ48_11485 [QJG62759.1]
GH2
  HHJ48_21420 (EbgA) [QJG64520.1]
  HHJ48_11090 (UidA) [QJG62688.1]
  HHJ48_05310 (LacZ) [QJG61644.1]
GH3
  HHJ48_15885 (BglX) [QJG63516.1]
  HHJ48_09140 (NagZ) [QJG62332.1]
GH4
  HHJ48_01350 (MelA) [QJG60942.1]
  HHJ48_10260 (CelF) [QJG62541.1]
GH8
  HHJ48_23695 (BcsZ) [QJG64946.1]
GH13
  HHJ48_02400 (TreC) [QJG61122.1]
  HHJ48_14365 (AmyA) [QJG63256.1]
  HHJ48_12295 (YcjM) [QJG62893.1]
  HHJ48_23930 (MalS) [QJG64987.1]
GH19
  HHJ48_17575 [QJG63836.1]
GH23
  HHJ48_03305 (SltY) [QJG61276.1]
  HHJ48_20055 (MltC) [QJG65499.1]
  HHJ48_20440 [QJG64346.1]
  HHJ48_18085 (MltF) [QJG63933.1]
  HHJ48_13310 (EmtA) [QJG63075.1]
GH23+CBM50+CBM50
  HHJ48_04460 (MltD) [QJG61490.1]
GH24
  HHJ48_13830 [QJG63164.1]
  HHJ48_09420 [QJG62384.1]
  HHJ48_12705 [QJG62966.1]
GH25
  HHJ48_15735 [QJG63487.1]
GH31
  HHJ48_25600 (YihQ) [QJG65289.1]
  HHJ48_24390 (YicI) [QJG65075.1]
GH32
  HHJ48_16950 [QJG63722.1]
  HHJ48_19030 [QJG64099.1]
GH33
  HHJ48_06775 [QJG61915.1]
GH37
  HHJ48_13260 (TreA) [QJG63066.1]
  HHJ48_23635 (TreF) [QJG64934.1]
GH63
  HHJ48_21440 (YgjK) [QJG64524.1]
GH65
  HHJ48_12260 (YcjT) [QJG62886.1]
GH73
  HHJ48_09015 (FlgJ) [QJG62307.1]
GH77
  HHJ48_23075 (MalQ) [QJG64830.1]
GH102
  HHJ48_19235 (MltA) [QJG64138.1]
GH103
  HHJ48_18650 (MltB) [QJG64025.1]
GH104
  HHJ48_00075 [QJG60711.1]
GH186
  HHJ48_08855 (MdoG) [QJG65393.1]
  HHJ48_11955 (OpgD) [QJG62836.1]
GHnc
  HHJ48_26355 [QJG65625.1]
  HHJ48_23925 [QJG64986.1]
  HHJ48_17640 [QJG63849.1]
  HHJ48_09090 (YceG) [QJG62322.1]
GT1
  HHJ48_25910 (IroB) [QJG65558.1]
GT2
  HHJ48_15410 [QJG63428.1]
  HHJ48_05355 [QJG61652.1]
  HHJ48_16485 (ArnC) [QJG63630.1]
  HHJ48_15535 (WcaA) [QJG63450.1]
  HHJ48_08860 (MdoH) [QJG62277.1]
  HHJ48_24160 (WaaH) [QJG65031.1]
  HHJ48_15515 (WcaE) [QJG63446.1]
  HHJ48_24195 [QJG65038.1]
  HHJ48_08755 (PgaC) [QJG62259.1]
GT2+GT25
  HHJ48_04775 [QJG61548.1]
GT4
  HHJ48_15460 (WcaL) [QJG63436.1]
  HHJ48_15490 (WcaI) [QJG63442.1]
  HHJ48_15400 [QJG63426.1]
  HHJ48_15405 [QJG63427.1]
  HHJ48_24225 [QJG65044.1]
GT5
  HHJ48_23180 (GlgA) [QJG64849.1]
GT8
  HHJ48_24200 [QJG65039.1]
  HHJ48_24215 (WaaO) [QJG65042.1]
  HHJ48_24210 [QJG65041.1]
GT9
  HHJ48_24230 (RfaQ) [QJG65045.1]
  HHJ48_24185 (RfaC) [QJG65036.1]
  HHJ48_24180 (RfaF) [QJG65035.1]
GT19
  HHJ48_04310 (LpxB) [QJG61466.1]
GT20
  HHJ48_14205 (OtsA) [QJG63230.1]
GT26
  HHJ48_25060 (RffM) [QJG65193.1]
GT28
  HHJ48_03810 (MurG) [QJG61371.1]
GT30
  HHJ48_24235 (WaaA) [QJG65046.1]
GT35
  HHJ48_23175 (GlgP) [QJG64848.1]
  HHJ48_23080 (MalP) [QJG64831.1]
GT45
  HHJ48_20705 [QJG64390.1]
GT51
  HHJ48_22975 (MrcA) [QJG64810.1]
  HHJ48_17920 (PbpC) [QJG63901.1]
  HHJ48_04145 (MrcB) [QJG61434.1]
  HHJ48_22065 (MtgA) [QJG64641.1]
GT56
  HHJ48_25050 (RffT) [QJG65191.1]
GT83
  HHJ48_16500 (ArnT) [QJG63633.1]
GT107+GT107
  HHJ48_20675 [QJG64387.1]
GT119
  HHJ48_03805 (FtsW) [QJG61370.1]
  HHJ48_06590 (MrdB) [QJG61886.1]
GT120
  HHJ48_25055 (WzyE) [QJG65192.1]
GT121
  HHJ48_24190 [QJG65037.1]
GTnc
  HHJ48_15525 (WcaC) [QJG63448.1]
  HHJ48_06215 (NrfB) [QJG61814.1]
PLnc
  HHJ48_17590 [QJG63839.1]
CE4+GH153
  HHJ48_08760 (PgaB) [QJG62260.1]
CE8
  HHJ48_07215 [QJG61991.1]
CE9
  HHJ48_21715 (NagA) [QJG64574.1]
  HHJ48_06750 (NagA) [QJG61910.1]
CE11
  HHJ48_03840 (LpxC) [QJG61377.1]
CBM5+CBM5+CBM5+CBM5+CBM5+GH18
  HHJ48_22710 (ChiA) [QJG64758.1]
CBM34+GH13
  HHJ48_05540 (MalZ) [QJG61685.1]
CBM48+GH13
  HHJ48_23190 (GlgX) [QJG64851.1]
  HHJ48_23195 (GlgB) [QJG64852.1]
CBM50
  HHJ48_18450 (KbP) [QJG63992.1]
  HHJ48_18880 (NlpD) [QJG64069.1]
  HHJ48_09635 (MepM) [QJG62423.1]
  HHJ48_19545 [QJG64192.1]